Nicotinate and nicotinamide metabolism - Salpingoeca rosetta
KEGG pathway sre00760
Organism: Salpingoeca rosetta (Eukaryotes > Protists > other Opisthokonta > Choanoflagellates)
Genes are placed on KEGG's reference pathway by orthology. The organism may not use every step.
Class: Metabolism > Metabolism of cofactors and vitamins

## NAD biosynthesis, aspartate => quinolinate => NAD (module M00115, partly present)
1. L-Aspartate => Iminoaspartate. Reaction R00481 or R07410 or R07407. No gene is listed for this step.
2. Iminoaspartate => Quinolinate. Reaction R04292. No gene is listed for this step.
3. Quinolinate => Nicotinate D-ribonucleotide. Nicotinate D-ribonucleotide + Diphosphate + CO2 <=> Quinolinate + 5-Phospho-alpha-D-ribose 1-diphosphate (R03348, EC 2.4.2.19). Catalysed by nicotinate-nucleotide pyrophosphorylase (carboxylating): PTSG_00698.
4. Nicotinate D-ribonucleotide <=> Deamino-NAD+. ATP + Nicotinate D-ribonucleotide <=> Diphosphate + Deamino-NAD+ (R03005, EC 2.7.7.1, 2.7.7.18). Catalysed by nicotinamide mononucleotide adenylyltransferase: PTSG_08369.
5. Deamino-NAD+ => NAD+. ATP + Deamino-NAD+ + L-Glutamine + H2O <=> AMP + Diphosphate + NAD+ + L-Glutamate (R00257, EC 6.3.5.1). Catalysed by NAD+ synthase (glutamine-hydrolysing): PTSG_03736.

## Further reactions
  Nicotinate D-ribonucleotide <=> Nicotinate. Nicotinate D-ribonucleotide + Diphosphate + ADP + Orthophosphate <=> Nicotinate + 5-Phospho-alpha-D-ribose 1-diphosphate + ATP + H2O + H+ (R01724, EC 6.3.4.21). Catalysed by nicotinate phosphoribosyltransferase: PTSG_10034.
  Nicotinate D-ribonucleotide => Nicotinate D-ribonucleoside. Nicotinate D-ribonucleotide + H2O <=> Nicotinate D-ribonucleoside + Orthophosphate (R03346, EC 3.1.3.5). Catalysed by 5'-nucleotidase: PTSG_12614.
  Nicotinate D-ribonucleoside <=> Nicotinate. Nicotinate D-ribonucleoside + Orthophosphate <=> Nicotinate + alpha-D-Ribose 1-phosphate + H+ (R02295, EC 2.4.2.1). Catalysed by purine-nucleoside phosphorylase: PTSG_10686.
  Nicotinate D-ribonucleoside => Nicotinate D-ribonucleotide. Nicotinate D-ribonucleotide + ADP <=> Nicotinate D-ribonucleoside + ATP (R03347, EC 2.7.1.173). Catalysed by nicotinamide/nicotinate riboside kinase: PTSG_01467.
  Deamino-NAD+ => Nicotinate D-ribonucleotide. Deamino-NAD+ + H2O <=> AMP + Nicotinate D-ribonucleotide (R03004, EC 3.6.1.22). Catalysed by NAD+ diphosphatase: PTSG_06265.
  NAD+ => Nicotinamide. NAD+ + H2O <=> Nicotinamide + ADP-ribose (R00102, EC 3.2.2.6). Catalysed by ADP-ribosyl cyclase 1: PTSG_13238.
  NAD+ => Nicotinamide D-ribonucleotide. NAD+ + H2O <=> AMP + Nicotinamide D-ribonucleotide (R00103, EC 3.6.1.22). Catalysed by NAD+ diphosphatase: PTSG_06265.
  Nicotinamide D-ribonucleotide <=> NAD+. ATP + Nicotinamide D-ribonucleotide <=> Diphosphate + NAD+ (R00137, EC 2.7.7.1, 2.7.7.18). Catalysed by nicotinamide mononucleotide adenylyltransferase: PTSG_08369.
  NAD+ => NADP+. ATP + NAD+ <=> ADP + NADP+ (R00104, EC 2.7.1.23). Catalysed by NAD+ kinase: PTSG_02545.
  NADP+ => Nicotinamide. NADP+ + Nicotinate <=> Nicotinamide + Nicotinic acid adenine dinucleotide phosphate (R00119, EC 2.4.99.20). Catalysed by ADP-ribosyl cyclase 1: PTSG_13238.
  NAD+ => Nicotinamide. NAD+ + Histone N6-acetyl-L-lysine + H2O <=> Nicotinamide + Histone-L-lysine + O-Acetyl-ADP-ribose + H+ (R10633, EC 2.3.1.286). Catalysed by NAD-dependent protein deacetylase sirtuin 1: PTSG_04740; NAD-dependent protein deacetylase sirtuin 2: PTSG_08102; NAD-dependent protein deacetylase sirtuin 6: PTSG_05548, PTSG_07922; NAD-dependent protein deacetylase sirtuin 7: PTSG_08005.
  NAD+ => Nicotinamide. NAD+ + Protein N6-acetyl-L-lysine + H2O <=> Nicotinamide + Protein lysine + O-Acetyl-ADP-ribose + H+ (R10634, EC 2.3.1.286). Catalysed by NAD-dependent protein deacetylase sirtuin 1: PTSG_04740; NAD-dependent protein deacetylase sirtuin 2: PTSG_08102; NAD-dependent protein deacetylase sirtuin 6: PTSG_05548, PTSG_07922; NAD-dependent protein deacetylase sirtuin 7: PTSG_08005.
  NAD+ <=> NADP+. NADPH + NAD+ + H+ <=> NADP+ + NADH + H+ (R13176, EC 7.1.1.1). Catalysed by proton-translocating NAD(P)+ transhydrogenase: PTSG_10065.
  Nicotinamide D-ribonucleotide <=> Nicotinamide. Nicotinamide D-ribonucleotide + Diphosphate <=> Nicotinamide + 5-Phospho-alpha-D-ribose 1-diphosphate (R01271, EC 2.4.2.12). Catalysed by nicotinamide phosphoribosyltransferase: PTSG_05604.
  Nicotinamide D-ribonucleotide => Nicotinamide-beta-riboside. Nicotinamide D-ribonucleotide + H2O <=> Nicotinamide-beta-riboside + Orthophosphate (R02323, EC 3.1.3.5). Catalysed by 5'-nucleotidase: PTSG_12614.
  Nicotinamide-beta-riboside <=> Nicotinamide. Nicotinamide-beta-riboside + Orthophosphate <=> Nicotinamide + alpha-D-Ribose 1-phosphate (R02294, EC 2.4.2.1). Catalysed by purine-nucleoside phosphorylase: PTSG_10686.
  Nicotinamide-beta-riboside => Nicotinamide D-ribonucleotide. ATP + Nicotinamide-beta-riboside <=> ADP + Nicotinamide D-ribonucleotide (R02324, EC 2.7.1.22). Catalysed by nicotinamide/nicotinate riboside kinase: PTSG_01467.

## Modules complete in this genome
  NAD biosynthesis, tryptophan => quinolinate => NAD (M00912)
